Organism: Franzmannia pantelleriensis. Proteins placed by automatic annotation (unreviewed entries).

Sub-pathway: CoA from (R)-pantothenate
Step 1 of 5: pantothenate kinase (EC 2.7.1.33). Genes: coaX (SAMN05192555_1144, A0A1G9TR60)
  (R)-pantothenate + ATP = (R)-4'-phosphopantothenate + ADP + H(+) [RHEA:16373]
Step 3 of 5: phosphopantothenoylcysteine decarboxylase (EC 4.1.1.36); phosphopantothenate--cysteine ligase (CTP) (EC 6.3.2.5). Genes: coaBC (SAMN05192555_109151, A0A1G9QJ09)
  N-[(R)-4-phosphopantothenoyl]-L-cysteine + H(+) = (R)-4'-phosphopantetheine + CO2 [RHEA:16793]
  (R)-4'-phosphopantothenate + L-cysteine + CTP = N-[(R)-4-phosphopantothenoyl]-L-cysteine + CMP + diphosphate + H(+) [RHEA:19397]
Step 4 of 5: pantetheine-phosphate adenylyltransferase (EC 2.7.7.3). Genes: coaD (SAMN05192555_11297, A0A1G9SQ68)
  (R)-4'-phosphopantetheine + ATP + H(+) = 3'-dephospho-CoA + diphosphate [RHEA:19801]
Step 5 of 5: dephospho-CoA kinase (EC 2.7.1.24). Genes: coaE (SAMN05192555_1303, A0A1G9XAH1)
  3'-dephospho-CoA + ATP = ADP + CoA + H(+) [RHEA:18245]

Pathway: coenzyme A biosynthesis (cofactor biosynthesis) in Franzmannia pantelleriensis.
